Organism: Salinomyces thailandicus. Proteins placed by automatic annotation (unreviewed entries).

Sub-pathway: (R)-lactate from methylglyoxal
Step 2 of 2: hydroxyacylglutathione hydrolase (EC 3.1.2.6). Genes: B0A50_03733 (A0A4U0U2L0)
  an S-(2-hydroxyacyl)glutathione + H2O = a 2-hydroxy carboxylate + glutathione + H(+) [RHEA:21864]

Not placed at a step:
Other members. Genes: B0A50_04219 (A0A4U0TWI5)

Pathway: methylglyoxal degradation (secondary metabolite metabolism) in Salinomyces thailandicus.
